Nitrate reduction (assimilation) in Jiangella aurantiaca

Class: Nitrogen metabolism. Proteins placed by automatic annotation (unreviewed entries).

Member: assimilatory sulfite reductase (ferredoxin) (EC 1.8.7.1). Genes: nirB (E1262_09805, A0A4R5AKF1)
  hydrogen sulfide + 6 oxidized [2Fe-2S]-[ferredoxin] + 3 H2O = sulfite + 6 reduced [2Fe-2S]-[ferredoxin] + 7 H(+) [RHEA:23132]
